Thiamine diphosphate biosynthesis in Ceraceosorus bombacis

Class: Cofactor biosynthesis. Proteins placed by automatic annotation (unreviewed entries).

Sub-pathway: thiamine phosphate from 4-amino-2-methyl-5-diphosphomethylpyrimidine and 4-methyl-5-(2-phosphoethyl)-thiazole
Step 1 of 1: thiamine phosphate synthase (EC 2.5.1.3); hydroxyethylthiazole kinase (EC 2.7.1.50). Genes: A0A0P1BGC6
  4-methyl-5-(2-phosphooxyethyl)-thiazole + 4-amino-2-methyl-5-(diphosphooxymethyl)pyrimidine + H(+) = thiamine phosphate + diphosphate [RHEA:22328]
  2-[(2R,5Z)-2-carboxy-4-methylthiazol-5(2H)-ylidene]ethyl phosphate + 4-amino-2-methyl-5-(diphosphooxymethyl)pyrimidine + 2 H(+) = thiamine phosphate + CO2 + diphosphate [RHEA:47844]
  2-(2-carboxy-4-methylthiazol-5-yl)ethyl phosphate + 4-amino-2-methyl-5-(diphosphooxymethyl)pyrimidine + 2 H(+) = thiamine phosphate + CO2 + diphosphate [RHEA:47848]
  5-(2-hydroxyethyl)-4-methylthiazole + ATP = 4-methyl-5-(2-phosphooxyethyl)-thiazole + ADP + H(+) [RHEA:24212]

Not placed at a step:
Member. Genes: A0A0P1BD05
  N(6)-(pyridoxal phosphate)-L-lysyl-[4-amino-5-hydroxymethyl-2-methylpyrimidine phosphate synthase] + L-histidyl-[4-amino-5-hydroxymethyl-2-methylpyrimidine phosphate synthase] + 2 Fe(3+) + 4 H2O = L-lysyl-[4-amino-5-hydroxymethyl-2-methylpyrimidine phosphate synthase] + (2S)-2-amino-5-hydroxy-4-oxopentanoyl-[4-amino-5-hydroxymethyl-2-methylpyrimidine phosphate synthase] + 4-amino-2-methyl-5-(phosphooxymethyl)pyrimidine + 3-oxopropanoate + 2 Fe(2+) + 2 H(+) [RHEA:65756]
